Proline biosynthesis in Gloeobacter violaceus PCC 7421

Genome GCF_000011385.1 (Cyanobacteriota); 3 of 4 orthologous groups present.

- ProB, Glutamate 5-kinase (COG0263; EC 2.7.2.11): GLL_RS00350 (WP_011140073.1, 369 aa)
- ProA, Gamma-glutamyl phosphate reductase (COG0014; EC 1.2.1.41): GLL_RS20210 (WP_011143911.1, 419 aa)
- ProC, Pyrroline-5-carboxylate reductase (COG0345; EC 1.5.1.2): GLL_RS03665 (WP_011140706.1, 263 aa)
Not found in this genome: OCDMu (COG2423)
